A KEGG organism pathway
Organism: Gloeothece verrucosa (Prokaryotes > Bacteria > Cyanobacteriota > Gloeothece)
Genes are placed on KEGG's reference pathway by orthology. The organism may not use every step.

Reactions:
Acetyl-CoA <=> Acetoacetyl-CoA. 2 Acetyl-CoA <=> CoA + Acetoacetyl-CoA (R00238, EC 2.3.1.9). Catalysed by acetyl-CoA C-acetyltransferase: Cyan7822_1326.
Acetoacetate <=> (R)-3-Hydroxybutanoate. (R)-3-Hydroxybutanoate + NAD+ <=> Acetoacetate + NADH + H+ (R01361, EC 1.1.1.30). Catalysed by 3-hydroxybutyrate dehydrogenase: Cyan7822_4863.
Succinate semialdehyde => Succinate. Succinate semialdehyde + NAD+ + H2O <=> Succinate + NADH + H+ (R00713, EC 1.2.1.16). Catalysed by succinate-semialdehyde dehydrogenase / glutarate-semialdehyde dehydrogenase: Cyan7822_4532.
Succinate semialdehyde => Succinate. Succinate semialdehyde + NADP+ + H2O <=> Succinate + NADPH + H+ (R00714, EC 1.2.1.16, 1.2.1.79). Catalysed by succinate-semialdehyde dehydrogenase / glutarate-semialdehyde dehydrogenase: Cyan7822_4532.
Acetoacetate => Acetoacetyl-CoA. ATP + Acetoacetate + CoA <=> AMP + Diphosphate + Acetoacetyl-CoA (R01357, EC 6.2.1.16). Catalysed by acetoacetyl-CoA synthetase: Cyan7822_2625.
Succinate <=> Fumarate. Quinone + Succinate <=> Hydroquinone + Fumarate (R02164, EC 1.3.5.1). Catalysed by succinate dehydrogenase flavoprotein subunit: Cyan7822_3071; succinate dehydrogenase iron-sulfur subunit: Cyan7822_1551; succinate dehydrogenase cytochrome b subunit: Cyan7822_1072.
Pyruvate => Acetyl-CoA. Acetyl-CoA + Formate <=> CoA + Pyruvate (R00212, EC 2.3.1.54). Catalysed by formate C-acetyltransferase: Cyan7822_2196.
Pyruvate => (S)-2-Acetolactate. (S)-2-Acetolactate + CO2 <=> 2 Pyruvate (R00226, EC 2.2.1.6). Catalysed by acetolactate synthase I/II/III large subunit: Cyan7822_0349, Cyan7822_5298, Cyan7822_6010, Cyan7822_0032; acetolactate synthase I/III small subunit: Cyan7822_2835.
Pyruvate => Acetyl-CoA. 2 Reduced ferredoxin + Acetyl-CoA + CO2 + 2 H+ <=> 2 Oxidized ferredoxin + Pyruvate + CoA (R01196, EC 1.2.7.1). Catalysed by pyruvate-ferredoxin/flavodoxin oxidoreductase: Cyan7822_3035.
Butanal => Butanoyl-CoA. Butanal + CoA + NAD+ <=> Butanoyl-CoA + NADH + H+ (R01172, EC 1.2.1.10). Catalysed by acetaldehyde dehydrogenase / alcohol dehydrogenase: Cyan7822_1604.
(R)-3-Hydroxybutanoyl-CoA <=> Acetoacetyl-CoA. (R)-3-Hydroxybutanoyl-CoA + NADP+ <=> Acetoacetyl-CoA + NADPH + H+ (R01977, EC 1.1.1.36). Catalysed by acetoacetyl-CoA reductase: Cyan7822_1327, Cyan7822_5107.
(R)-3-Hydroxybutanoyl-CoA <=> Poly-beta-hydroxybutyrate. n (R)-3-Hydroxybutanoyl-CoA <=> Poly-beta-hydroxybutyrate + n CoA (R04254, EC 2.3.1.304). Catalysed by poly[(R)-3-hydroxyalkanoate] polymerase subunit PhaC: Cyan7822_1330; poly[(R)-3-hydroxyalkanoate] polymerase subunit PhaE: Cyan7822_1329.

This pathway is Butanoate metabolism - Gloeothece verrucosa.
KEGG pathway cyj00650
Class: Metabolism > Carbohydrate metabolism
